Organism: Brassica napus

Inferred computationally, by protein orthology, from the curated rice pathway; names of forms and residue numbers follow that pathway's proteins.

Steps:

Step 1. Spermidine synthase
Inputs: Putrescine + dc-AdoMet
Outputs: MTAD + SPM
Location: cytosol
Catalyst: Homologues of spermidine synthase (LOC_OS06G33710.1), spermidine synthase activity (EC 2.5.1.16)
Where:
  Putrescine = 1,4-butanediammonium
  dc-AdoMet = S-adenosylmethioninaminium
  MTAD = 5'-S-methyl-5'-thioadenosine
  SPM = spermidine(3+)
  Homologues of spermidine synthase (LOC_OS06G33710.1) = any of GSBRNA2T00036837001, GSBRNA2T00102266001, GSBRNA2T00093046001, LOC106414322
Follows, from another pathway: N-carbamoylputrescine amidase

Members (4): GSBRNA2T00036837001, GSBRNA2T00093046001, GSBRNA2T00102266001, LOC106414322

These steps make up the pathway: Spermidine biosynthesis
Plant Reactome R-BNA-1119343; GO: spermidine biosynthetic process (GO:0008295)

Part of: Amine and polyamine biosynthesis